Organism: Tenacibaculum soleae. Proteins placed by automatic annotation (unreviewed entries).

Sub-pathway: chorismate from D-erythrose 4-phosphate and phosphoenolpyruvate
Step 3 of 7: 3-dehydroquinate dehydratase (EC 4.2.1.10). Genes: aroQ (BA195_11825, A0A1B9XXM6)
  3-dehydroquinate = 3-dehydroshikimate + H2O [RHEA:21096]
Step 5 of 7: shikimate kinase (EC 2.7.1.71). Genes: aroK (BA195_10445, A0A1B9XYF8)
  shikimate + ATP = 3-phosphoshikimate + ADP + H(+) [RHEA:13121]
Step 6 of 7: 3-phosphoshikimate 1-carboxyvinyltransferase (EC 2.5.1.19). Genes: BA195_05165 (A0A1B9Y305)
  3-phosphoshikimate + phosphoenolpyruvate = 5-O-(1-carboxyvinyl)-3-phosphoshikimate + phosphate [RHEA:21256]
Step 7 of 7: chorismate synthase (EC 4.2.3.5). Genes: aroC (BA195_06505, A0A1B9Y3K6)
  5-O-(1-carboxyvinyl)-3-phosphoshikimate = chorismate + phosphate [RHEA:21020]

Pathway: chorismate biosynthesis (metabolic intermediate biosynthesis) in Tenacibaculum soleae.
